MapMan bin: Multi-process regulation > UPR (Unfolded Protein Response) signalling > IRE1-bZIP60 pathway > regulatory mediator (SVB)
Species: Cucumis sativus
Database: MapMan bin assignment (MapMan store resource 536)
Identifier: 27.11.1.3
Parent bin: Multi-process regulation > UPR (Unfolded Protein Response) signalling > IRE1-bZIP60 pathway

Genes assigned to this bin (7):
csav3_1g015670, csav3_1g037930, csav3_2g007230, csav3_5g001680, csav3_5g014640, csav3_6g051720, csav3_7g031030
